EMBL GEMs Saccharibacter floricola DSM 15669: Glycolysis / Gluconeogenesis
Organism: Saccharibacter floricola DSM 15669
14 reactions and 14 genes.
The model file names no subsystems; reactions are grouped by the subsystem or pathway that their identifiers have in BiGG, VMH, KEGG or MetaCyc, so a group may be only a fragment of its pathway.

1. Alcohol dehydrogenase (ethanol, NADP) (ALCD2y), EC 1.1.1.1, 1.1.1.184, 1.1.1.2
   Ethanol + NADP+ <-> Acetaldehyde + H+ + NADPH  (cytosol)
   Genes: WP_018980745.1

2. Enolase (ENO), EC 4.2.1.11
   D-Glycerate 2-phosphate <-> H2O + Phosphoenolpyruvate  (cytosol)
   Genes: WP_018979331.1

3. Pyruvate kinase (PYK), EC 2.7.1.40
   ADP + H+ + Phosphoenolpyruvate -> ATP + Pyruvate  (cytosol)
   Genes: WP_018979285.1 or WP_018979518.1

4. Fructose-bisphosphate aldolase (FBA), EC 4.1.2.13
   D-Fructose 1,6-bisphosphate <-> Dihydroxyacetone phosphate + Glyceraldehyde 3-phosphate  (cytosol)
   Genes: WP_018979726.1

5. Triose-phosphate isomerase (TPI), EC 5.3.1.1
   Dihydroxyacetone phosphate <-> Glyceraldehyde 3-phosphate  (cytosol)
   Genes: WP_018979337.1 or WP_018980038.1

6. Fructose 6-phosphate aldolase (F6PA), EC 4.1.2
   D-Fructose 6-phosphate <-> Dihydroxyacetone + Glyceraldehyde 3-phosphate  (cytosol)

7. Glyceraldehyde-3-phosphate dehydrogenase (GAPD), EC 1.2.1.59
   Glyceraldehyde 3-phosphate + NAD+ + Phosphate <-> 3-Phospho-D-glyceroyl phosphate + H+ + NADH  (cytosol)
   Genes: WP_018980039.1

8. Phosphoglycerate kinase (PGK), EC 2.7.2.3
   3-Phospho-D-glycerate + ATP <-> 3-Phospho-D-glyceroyl phosphate + ADP  (cytosol)
   Genes: WP_018980038.1

9. Fructose-bisphosphatase (FBP), EC 3.1.3.11
   D-Fructose 1,6-bisphosphate + H2O -> D-Fructose 6-phosphate + Phosphate  (cytosol)
   Genes: WP_018980471.1

10. Hexokinase (D-glucose:ATP) (HEX1), EC 2.7.1.2
   ATP + D-Glucose -> ADP + D-Glucose 6-phosphate + H+  (cytosol)
   Genes: WP_018980412.1

11. Phosphoglycerate mutase (PGM), EC 5.4.2.12
   D-Glycerate 2-phosphate <-> 3-Phospho-D-glycerate  (cytosol)
   Genes: WP_018979843.1 or WP_018980674.1 or WP_018980693.1

12. Glycogen phosphorylase (GLCP)
   Glycogen + Phosphate -> D-Glucose 1-phosphate  (cytosol)

13. Glucose-1-phosphate adenylyltransferase (GLGC), EC 2.7.7.27
   ATP + D-Glucose 1-phosphate + H+ -> ADPglucose + Diphosphate  (cytosol)
   Genes: WP_018979619.1

14. Glycogen synthase (ADPGlc) (GLCS1), EC 2.4.1.21
   ADPglucose -> ADP + Glycogen + H+  (cytosol)

Genes: WP_018980745.1, WP_018979331.1, WP_018979726.1, WP_018980471.1, WP_018980039.1, WP_018979619.1, WP_018980412.1, WP_018980038.1, WP_018979843.1, WP_018980674.1, WP_018980693.1, WP_018979285.1, WP_018979518.1, WP_018979337.1